Pathway: C5-Branched dibasic acid metabolism - Thermomonospora curvata
KEGG pathway tcu00660
Organism: Thermomonospora curvata (Prokaryotes > Bacteria > Actinomycetota > Thermomonospora)
Derived from the reference map by orthology, which does not show that the pathway is active here.
Class: Metabolism > Carbohydrate metabolism

[Isoleucine biosynthesis, pyruvate => 2-oxobutanoate (module M00535, partly present)]
1) Pyruvate => (R)-2-Methylmalate. Reaction R07399. No gene is listed for this step.
2) (R)-2-Methylmalate <=> 2-Methylmaleate. (R)-2-Methylmalate <=> 2-Methylmaleate + H2O (R03896, EC 4.2.1.35). Catalysed by 3-isopropylmalate/(R)-2-methylmalate dehydratase large subunit: Tcur_3463; 3-isopropylmalate/(R)-2-methylmalate dehydratase small subunit: Tcur_3462.
3) 2-Methylmaleate <=> D-erythro-3-Methylmalate. 2-Methylmaleate + H2O <=> D-erythro-3-Methylmalate (R03898, EC 4.2.1.35). Catalysed by 3-isopropylmalate/(R)-2-methylmalate dehydratase large subunit: Tcur_3463; 3-isopropylmalate/(R)-2-methylmalate dehydratase small subunit: Tcur_3462.
4) D-erythro-3-Methylmalate <=> 2-Oxobutanoate. 2-Oxobutanoate + CO2 + NADH + H+ <=> D-erythro-3-Methylmalate + NAD+ (R00994, EC 1.1.1.85). Catalysed by 3-isopropylmalate dehydrogenase: Tcur_3544.

[Further reactions]
- Pyruvate => (S)-2-Acetolactate. (S)-2-Acetolactate + CO2 <=> 2 Pyruvate (R00226, EC 2.2.1.6). Catalysed by acetolactate synthase I/II/III large subunit: Tcur_0107, Tcur_3554; acetolactate synthase I/III small subunit: Tcur_3553.
- Itaconate <=> Itaconyl-CoA. ATP + Itaconate + CoA <=> ADP + Orthophosphate + Itaconyl-CoA (R02404, EC 6.2.1.5). Catalysed by succinyl-CoA synthetase alpha subunit: Tcur_4220; succinyl-CoA synthetase beta subunit: Tcur_4221.
